Organism: Paracoccus zhejiangensis. Proteins placed by automatic annotation (unreviewed entries).

Member: pyrroloquinoline-quinone synthase (EC 1.3.3.11). Genes: pqqC (CX676_13545, A0A2H5F0J2)
  6-(2-amino-2-carboxyethyl)-7,8-dioxo-1,2,3,4,7,8-hexahydroquinoline-2,4-dicarboxylate + 3 O2 = pyrroloquinoline quinone + 2 H2O2 + 2 H2O + H(+) [RHEA:10692]
Member: PqqA peptide cyclase (EC 1.21.98.4). Genes: pqqE (CX676_13535, A0A2H5F0I5)
  [PQQ precursor protein] + S-adenosyl-L-methionine = E-Y cross-linked-[PQQ precursor protein] + 5'-deoxyadenosine + L-methionine + H(+) [RHEA:56836]
Other members. Genes: pqqD (CX676_13540, A0A2H5F0K8), pqqA (CX676_13555, A0A2H5F0K9), pqqB (CX676_13550, A0A2H5F0L0)

Pathway: pyrroloquinoline quinone biosynthesis (cofactor biosynthesis) in Paracoccus zhejiangensis.
